MapMan bin: Chromatin organisation > post-translational histone modification > histone lysine methylation > histone methylation reader activities > histone H3K9 methylation reader (AGDP1)
Species: Calamus simplicifolius
Database: MapMan bin assignment (PLAZA 5.0)
Identifier: 12.3.3.9.1
Parent bin: Chromatin organisation > post-translational histone modification > histone lysine methylation > histone methylation reader activities

Genes assigned to this bin (3):
- CALSI_Maker00025281
- CALSI_Maker00042954
- CALSI_Maker00048299
